UDP-alpha-D-glucuronate biosynthesis in Methylocella tundrae

Class: Nucleotide-sugar biosynthesis. Proteins placed by automatic annotation (unreviewed entries).

Sub-pathway: UDP-alpha-D-glucuronate from UDP-alpha-D-glucose
Step 1 of 1: UDP-glucose 6-dehydrogenase (EC 1.1.1.22). Genes: rkpK (MPC4_10159, A0A8B6M167)
  UDP-alpha-D-glucose + 2 NAD(+) + H2O = UDP-alpha-D-glucuronate + 2 NADH + 3 H(+) [RHEA:23596]
